Retinol metabolism in Clupea harengus

Class: Cofactor metabolism. Proteins placed by automatic annotation (unreviewed entries).

Member: NADP-retinol dehydrogenase (EC 1.1.1.300). Genes: rdh10a (A0A6P3VGY6), rdh10b (A0A6P3VWV6)
  all-trans-retinol + NADP(+) = all-trans-retinal + NADPH + H(+) [RHEA:25033]
